Type II secretion/Type IV pili in Loigolactobacillus backii TMW 1.1989

Genome GCF_001663675.1 (Bacilli); 3 of 27 orthologous groups present.

- GspE, Type II secretion system/type IV pilus assembly ATPase GspE/PulE/PilB (COG2804): AYR53_RS11130 (WP_068225228.1, 323 aa)
- GspF, Type II secretion system/type IV pilus membrane platform protein GspF/PulF/PilC (COG1459): AYR53_RS11125 (WP_068225224.1, 344 aa)
- PilF, Type IV pilus assembly pilotin PilF, contains TPR repeats (COG3063): AYR53_RS10340 (WP_068224809.1, 221 aa)
Not found in this genome: EpsS (COG6003), FimT (COG4970), GspC (COG3031), GspD (COG1450), GspL (COG4972), GspM (COG3166), GspN (COG6001), GspO (COG1989), GspO (COG2165), GspS (COG6002), ComE (COG4796), PulJ (COG4795), PilO (COG3167), FimV (COG3170), PilA (COG4969), PilE (COG4968), PilJ (COG6004), PilT (COG2805), PilV (COG4967), PilW (COG4966), PilX (COG4726), PilY1 (COG3419), PilX2 (COG6006), PilY2 (COG6005)
